Psychrobacter_glaciei_S33_bc28_testmultiplegenomes (TheMEMOLab/SalmonMicrobialGenomeAtlas_SMGA): Thiamine metabolism
Organism: Psychrobacter glaciei
8 reactions and 5 genes.

reaction | equation | compartment | EC | gene rule | PMID
AMPMS2: 4-amino-2-methyl-5-phosphomethylpyrimidine synthetase | 5-amino-1-(5-phospho-D-ribosyl)imidazole + H2O + NAD+ => 4-Amino-2-methyl-5-phosphomethylpyrimidine + 2 Formate + 3 H+ + NADH | cytosol | - | Psychrobacter_glaciei_S33_bc28__testmultiplegenomes.RAST.CDS.1861 | -
PMPK: phosphomethylpyrimidine kinase | 4-Amino-2-methyl-5-phosphomethylpyrimidine + ATP => 2-Methyl-4-amino-5-hydroxymethylpyrimidine diphosphate + ADP | cytosol | 2.7.4.7 | Psychrobacter_glaciei_S33_bc28__testmultiplegenomes.RAST.CDS.1972 | -
TMPPP: thiamine-phosphate diphosphorylase | 2-Methyl-4-amino-5-hydroxymethylpyrimidine diphosphate + 4-Methyl-5-(2-phosphoethyl)-thiazole + H+ => Diphosphate + Thiamin monophosphate | cytosol | 2.5.1.3 | Psychrobacter_glaciei_S33_bc28__testmultiplegenomes.RAST.CDS.2677 | -
TMPK: thiamine-phosphate kinase | ATP + Thiamin monophosphate => ADP + Thiamine diphosphate | cytosol | 2.7.4.16 | Psychrobacter_glaciei_S33_bc28__testmultiplegenomes.RAST.CDS.1635 | -
AMPMS3: 4-amino-2-methyl-5-phosphomethylpyrimidine synthetase | 5-amino-1-(5-phospho-D-ribosyl)imidazole + S-Adenosyl-L-methionine => 4-Amino-2-methyl-5-phosphomethylpyrimidine + carbon monoxide + 5-Deoxyadenosine + Formate + 2 H+ + L-methionine | cytosol | - | Psychrobacter_glaciei_S33_bc28__testmultiplegenomes.RAST.CDS.1861 | -
TMDPK: Thiamin Pyrophosphokinase (Ec 2.7.6.2) | ATP + Thiamin => AMP + H+ + Thiamine diphosphate | cytosol | 2.7.6.2 | - | -
TMN: thiaminase | H2O + Thiamin => 4-Amino-5-hydroxymethyl-2-methylpyrimidine + 4-Methyl-5-(2-hydroxyethyl)-thiazole + H+ | cytosol | 3.5.99.2 | Psychrobacter_glaciei_S33_bc28__testmultiplegenomes.RAST.CDS.631 | -
HMPK1: hydroxymethylpyrimidine kinase (ATP) | 4-Amino-5-hydroxymethyl-2-methylpyrimidine + ATP => 4-Amino-2-methyl-5-phosphomethylpyrimidine + ADP + H+ | cytosol | 2.7.1.49 | Psychrobacter_glaciei_S33_bc28__testmultiplegenomes.RAST.CDS.1972 | -

Genes: Psychrobacter_glaciei_S33_bc28__testmultiplegenomes.RAST.CDS.1861, Psychrobacter_glaciei_S33_bc28__testmultiplegenomes.RAST.CDS.1972, Psychrobacter_glaciei_S33_bc28__testmultiplegenomes.RAST.CDS.631, Psychrobacter_glaciei_S33_bc28__testmultiplegenomes.RAST.CDS.1635, Psychrobacter_glaciei_S33_bc28__testmultiplegenomes.RAST.CDS.2677